Frankia sp. Ccl3 SEED model (ModelSEED/ProjectNotebooks): Folate Biosynthesis
Organism: Frankia sp.
16 reactions and 14 genes.

1. chorismate:L-glutamine aminotransferase (rxn01257), EC 2.6.1.85
   L-Glutamine + Chorismate <=> L-Glutamate + ADC  (cytosol)
   Genes: peg.1340 or peg.4388

2. Tetrahydrofolate:L-glutamate gamma-ligase (ADP-forming) (rxn00689), EC 6.3.2.17
   ATP + L-Glutamate + Tetrahydrofolate => ADP + Phosphate + H+ + THF-L-glutamate  (cytosol)
   Genes: peg.1191 and peg.1192

3. 7,8-dihydropteroate:L-glutamate ligase (ADP-forming) (rxn01603), EC 6.3.2.12
   ATP + L-Glutamate + Dihydropteroate => ADP + Phosphate + H+ + Dihydrofolate  (cytosol)
   Genes: peg.1191 and peg.1192

4. 4-amino-4-deoxychorismate pyruvate-lyase (rxn03841), EC 4.1.3.38
   ADC => Pyruvate + H+ + ABEE  (cytosol)
   Genes: peg.3044 or peg.3394

5. 2-Amino-4-hydroxy-6-hydroxymethyl-7,8-dihydropteridine:4- (rxn02200), EC 2.5.1.15
   ABEE + 6-hydroxymethyl dihydropterin <=> H2O + Dihydropteroate  (cytosol)
   Genes: peg.4358

6. 2-Amino-4-hydroxy-6-hydroxymethyl-7,8-dihydropteridine- (rxn02201), EC 2.5.1.15
   ABEE + 2-Amino-4-hydroxy-6-hydroxymethyl-7-8-dihydropteridinediphosphate => PPi + Dihydropteroate  (cytosol)
   Genes: peg.4358

7. 2'-Deoxyinosine-5'-triphosphate pyrophosphohydrolase (rxn02518), EC 3.6.1.19
   H2O + dITP => PPi + dIMP  (cytosol)
   Genes: peg.3883

8. Uridine triphosphate pyrophosphohydrolase (rxn00463), EC 3.6.1.8
   H2O + UTP => PPi + UMP  (cytosol)
   Genes: peg.3883

9. 2-Amino-4-hydroxy-6-(D-erythro-1,2,3-trihydroxypropyl)-7,8- (rxn02504), EC 4.1.2.25
   Dihydroneopterin <=> Glycolaldehyde + 6-hydroxymethyl dihydropterin  (cytosol)
   Genes: peg.4357

10. ATP:2-amino-4-hydroxy-6-hydroxymethyl-7,8-dihydropteridine (rxn02503), EC 2.7.6.3
   ATP + 6-hydroxymethyl dihydropterin <=> AMP + 2-Amino-4-hydroxy-6-hydroxymethyl-7-8-dihydropteridinediphosphate  (cytosol)
   Genes: peg.4356

11. 2'-Deoxyguanosine 5'-triphosphate pyrophosphohydrolase (rxn01351), EC 3.6.1.19
   H2O + dGTP => PPi + dGMP  (cytosol)
   Genes: peg.3883

12. 5,10-Methylenetetrahydrofolate:glycine hydroxymethyltransferase (rxn00692), EC 2.1.2.1
   H2O + Glycine + 5-10-Methylenetetrahydrofolate <=> L-Serine + Tetrahydrofolate  (cytosol)
   Genes: peg.3674 or peg.613

13. XTP pyrophosphohydrolase (rxn01962), EC 3.6.1.19
   H2O + XTP => PPi + XMP  (cytosol)
   Genes: peg.3883

14. 5,10-methylenetetrahydrofolate:NADP+ oxidoreductase (rxn00907), EC 1.5.1.5
   NADP + 5-10-Methylenetetrahydrofolate <=> NADPH + 5-10-Methenyltetrahydrofolate  (cytosol)
   Genes: peg.1473 or peg.2634

15. Guanosine 5'-triphosphate pyrophosphohydrolase (rxn00301), EC 3.6.1.8
   H2O + GTP => PPi + GMP  (cytosol)
   Genes: peg.3883

16. Inosine 5'-triphosphate pyrophosphohydrolase (rxn00514), EC 3.6.1.8
   H2O + ITP => PPi + IMP  (cytosol)
   Genes: peg.3883